One subsystem of Gut microbiome atlas model msp_0794, a genome-scale metabolic model of Slackia isoflavoniconvertens (metagenomic species pangenome msp_0794): 11 reactions.
The model file names no subsystems; reactions are grouped by the subsystem or pathway that their identifiers have in BiGG, VMH, KEGG or MetaCyc, so a group may be only a fragment of its pathway.

1. UDP-N-acetylmuramoyl-L-alanyl-D-glutamate:L-lysine ligase, EC 6.3.2.7
   ATP + L-Lysine + UDP-N-acetylmuramoyl-L-alanyl-D-glutamate → ADP + Phosphate + H+ + UDP-N-acetylmuramoyl-L-alanyl-D-glutamyl-L-lysine  (cytosol)

2. UDP-N-acetylmuramoyl-L-alanyl-D-glutamyl-L-lysine:alanyl-D-alanine, EC 6.3.2.10
   ATP + Ala-Ala + UDP-N-acetylmuramoyl-L-alanyl-D-glutamyl-L-lysine → ADP + Phosphate + H+ + UDP-N-acetylmuramoyl-L-alanyl-D-glutamyl-L-lysyl-D-alanyl-D-alanine  (cytosol)

3. UDP-N-acetylmuramoyl-L-alanyl-D-glutamate:L-lysine ligase, EC 6.3.2.7
   ATP + L-Lysine + UDP-N-acetylmuramoyl-L-alanyl-D-glutamate → ADP + Phosphate + H+ + UDP-N-acetylmuramoyl-L-alanyl-gamma-D-glutamyl-L-lysine  (cytosol)

4. UDP-N-acetylmuramoyl-L-alanyl-D-glutamyl-L-lysine:alanyl-D-alanine, EC 6.3.2.10
   ATP + Ala-Ala + UDP-N-acetylmuramoyl-L-alanyl-gamma-D-glutamyl-L-lysine → ADP + Phosphate + H+ + UDPMurAc(oyl-L-Ala-D-gamma-Glu-L-Lys-D-Ala-D-Ala)  (cytosol)

5. UDPMurAc(oyl-L-Ala-D-gamma-Glu-L-Lys-D-Ala-D-Ala):undecaprenyl-, EC 2.7.8.13
   Undecaprenylphosphate + UDPMurAc(oyl-L-Ala-D-gamma-Glu-L-Lys-D-Ala-D-Ala) ⇌ UMP + MurAc(oyl-L-Ala-D-gamma-Glu-L-Lys-D-Ala-D-Ala)-diphospho- undecaprenol  (cytosol)

6. UDPMurAc(oyl-L-Ala-D-gamma-Glu-L-Lys-D-Ala-D-Ala):undecaprenyl-, EC 2.7.8.13
   Undecaprenylphosphate + UDP-N-acetylmuramoyl-L-alanyl-D-glutamyl-6-carboxy-L-lysyl-D-alanyl- D-alanine ⇌ UMP + Undecaprenyl-diphospho-N-acetylmuramoyl-L-alanyl-D-glutamyl-meso-2-6-diaminopimeloyl-D-alanyl-D-alanine  (cytosol)

7. UDP-N-acetylglucosamine-N-acetylmuramyl-(pentapeptide)pyrophosphoryl-undecaprenol N-acetylglucosamine transferase, EC 2.4.1.227
   UDP-N-acetylglucosamine + Undecaprenyl-diphospho-N-acetylmuramoyl-L-alanyl-D-glutamyl-meso-2-6-diaminopimeloyl-D-alanyl-D-alanine ⇌ UDP + Undecaprenyl-diphospho-N-acetylmuramoyl--N-acetylglucosamine-L-ala-D-glu-meso-2-6-diaminopimeloyl-D-ala-D-ala  (cytosol)

8. UDP-N-acetylglucosamine-N-acetylmuramyl-(pentapeptide)pyrophosphoryl-undecaprenol N-acetylglucosamine transferase, EC 2.4.1.227
   UDP-N-acetylglucosamine + MurAc(oyl-L-Ala-D-gamma-Glu-L-Lys-D-Ala-D-Ala)-diphospho- undecaprenol ⇌ UDP + Undecaprenyl-diphospho-N-acetylmuramoyl-(N-acetylglucosamine)-L-alanyl-gamma-D-glutamyl-L-lysyl-D-alanyl-D-alanine  (cytosol)

9. Undecaprenyl-diphospho-N-acetylmuramoyl-(N-acetylglucosamine)-, EC 6.3.1.2
   ATP + NH3 + Undecaprenyl-diphospho-N-acetylmuramoyl-(N-acetylglucosamine)-L-alanyl-gamma-D-glutamyl-L-lysyl-D-alanyl-D-alanine → ADP + Phosphate + H+ + Undecaprenyl-diphospho-N-acetylmuramoyl-(N-acetylglucosamine)-L-alanyl-D-isoglutaminyl-L-lysyl-D-alanyl-D-alanine  (cytosol)

10. ATP:undecaprenol phosphotransferase, EC 2.7.1.66
   ATP + Undecaprenol → ADP + Undecaprenylphosphate  (cytosol)

11. Undecaprenyl-diphosphate phosphohydrolase, EC 3.6.1.27
   H2O + Bactoprenyl diphosphate → Phosphate + H+ + Undecaprenylphosphate  (cytosol)

Subsystem: Peptidoglycan biosynthesis